CRISPR-Cas system in Clostridium cellulosi

Genome GCA_000953215.1 (Clostridia); 12 of 46 orthologous groups present.

- Cas3, CRISPR-Cas type I system-associated endonuclease/helicase Cas3 (COG1203): CCDG5_2005 (CDZ25097.1, 728 aa)
- Cmr4, CRISPR-Cas system type III CMR-effector complex subunit Cmr4, RAMP superfamily Cas7 group (COG1336): CCDG5_1211 (CDZ24326.1, 305 aa)
- Cas2, CRISPR/Cas system-associated endoribonuclease Cas2 (COG1343): CCDG5_1999 (CDZ25091.1, 96 aa)
- Cas10, CRISPR/Cas system-associated protein Cas10, large subunit of type III CRISPR-Cas systems, contains HD superfamily nuclease domain (COG1353): CCDG5_1209 (CDZ24324.1, 569 aa)
- Cmr1, CRISPR-Cas system type III CMR-effector complex subunit Cmr1, RAMP superfamily Cas7 group (COG1367): CCDG5_1208 (CDZ24323.1, 331 aa)
- Cas1, CRISPR-Cas system-associated integrase Cas1 (COG1518): CCDG5_2000 (CDZ25092.1, 343 aa)
- Cmr6, CRISPR/Cas system CMR subunit Cmr6, Cas7 group, RAMP superfamily (COG1604): CCDG5_1213 (CDZ24328.1, 288 aa)
- Cas5, CRISPR/Cas system-associated protein Cas5, RAMP superfamily (COG1688): CCDG5_2004 (CDZ25096.1, 218 aa)
- Cmr3, CRISPR-Cas system type III CMR-effector complex subunit Cmr3, RAMP superfamily Cas5 group (COG1769): CCDG5_1210 (CDZ24325.1, 397 aa)
- Cmr5, CRISPR-Cas system type III CMR-effector complex small subunit Cmr5 (COG3337): CCDG5_1212 (CDZ24327.1, 117 aa)
- Cas7, CRISPR-Cas system type I effector complex subunit Cas7,  RAMP superfamily (COG3649): CCDG5_2002 (CDZ25094.1, 295 aa)
- Cas8c, CRISPR-Cas system type I-C effector complex large subunit Cas8c (COG5941): CCDG5_2003 (CDZ25095.1, 603 aa)
Not found in this genome: Csm5 (COG1332), Csm3 (COG1337), Csm2 (COG1421), Cas4 (COG1468), Csx1 (COG1517), Csm4 (COG1567), Cas6 (COG1583), Cas7 (COG1857), Cas3 (COG2254), Csa3 (COG3415), Cas9 (COG3513), Csm6 (COG4006), Cas4 (COG4343), Cas6a (COG5551), Cas10d (COG5930), Cas12a (COG5931), Cas3f (COG5932), Cas5f (COG5933), Cas6e (COG5934), Cas6f (COG5935), Cas7f (COG5936), Cas8a4 (COG5937), Cas8b1 (COG5938), Cas8b2 (COG5939), Cas8b3 (COG5940), Cas8e (COG5942), Cas8f (COG5943), Cas8g1 (COG5944), Csb1gr7 (COG5945), Csb5gr5 (COG5946), Csc1gr5 (COG5947), Csc2gr7 (COG5948), Cse2gr11 (COG5949), Csx10gr5 (COG5950)
